Organism: Solanum tuberosum
Source: MapMan bin assignment (Mercator4 v7, UniTato)

Genes assigned to this bin (2):
- Soltu.DM.01G031970
- Soltu.DM.01G041440

MapMan bin: 9 > 2 > 3 > 1
Identifier: 9.2.3.1
Parent bin: Redox homeostasis > glutathione-based redox regulation > glutathione S-transferase activities
